UDP-alpha-D-xylose biosynthesis in Candidatus Viridilinea mediisalina

Class: Nucleotide-sugar biosynthesis. Proteins placed by automatic annotation (unreviewed entries).

Other members. Genes: CJ255_05455 (A0A2A6RMM5)
